PpGpp biosynthesis in Actinopolyspora xinjiangensis

Class: Purine metabolism. Proteins placed by automatic annotation (unreviewed entries).

Sub-pathway: ppGpp from GTP
Step 1 of 2: GTP diphosphokinase (EC 2.7.6.5). Genes: SAMN04487905_105242 (A0A1H0TRE3)
  GTP + ATP = guanosine 3'-diphosphate 5'-triphosphate + AMP [RHEA:22088]
